MapMan bin: RNA biosynthesis > transcriptional regulation > transcription factor (SRS)
Species: Cenchrus purpureus
Database: MapMan bin assignment (PLAZA 5.0)
Identifier: 15.5.45
Parent bin: RNA biosynthesis > transcriptional regulation

Genes assigned to this bin (17):
GWHGAORA002816, GWHGAORA065301, GWHGAORA002808, GWHGAORA048360, GWHGAORA030107, GWHGAORA037243, GWHGAORA037768, GWHGAORA030162, GWHGAORA007452, GWHGAORA048356, GWHGAORA033703, GWHGAORA012252, GWHGAORA007442, GWHGAORA057704, GWHGAORA028854, GWHGAORA007438, GWHGAORA046271
